Pathway: Mycolic acid biosynthesis - Rossellomorea sp. y25
KEGG pathway ross00074
Organism: Rossellomorea sp. y25 (Prokaryotes > Bacteria > Bacilli > Rossellomorea)
Genes are placed on KEGG's reference pathway by orthology. The organism may not use every step.
Class: Metabolism > Lipid metabolism

Mycolic acids are alpha-alkyl, beta-hydroxy long-chain fatty acids, which are essential components of the cell walls of mycobacteria and related bacteria such as Nocardia and Rhodococcus. The structures of mycolic acids are composed of a meromycolic chain and an alpha-branch. Functional groups and carbon chain lengths vary depending on the genus, species and strain levels of bacteria. Corynebacteria also synthesize mycolic acids, called corynomycolic acids, which are shorter and less modified than mycobacterial mycolic acids. In mycobacteria, the biosynthetic pathway starts with de novo synthesis and elongation of fatty acids by FAS I and FAS II, respectively. FAS II products undergo further elongation, desaturation and modification to produce meromycolic acids, while carboxylation of very-long-chain acyl-CoA further elongated by FAS I yields carboxyacyl-CoA (alpha-branch). Mycolic beta-ketoester formed by condensation of the activated meromycolic chain and the carboxylated acyl chain, upon reduction, leads to the mature mycolate, TMM (trehalose monomycolate). Mycolyltransferase (Ag85) then catalyzes the transfer of a mycolate from TMM to the cell wall arabinogalactan and to other TMMs to form mAGP and TDM (trehalose dimycolate), respectively.

Reactions:
  Malonyl-CoA + Acyl-carrier protein => Malonyl-[acyl-carrier protein]. Malonyl-CoA + Acyl-carrier protein <=> CoA + Malonyl-[acyl-carrier protein] (R01626, EC 2.3.1.39). Catalysed by [acyl-carrier-protein] S-malonyltransferase: fabD (V2W31_09750).
  Apo-[acyl-carrier protein] => Acyl-carrier protein. CoA + Apo-[acyl-carrier protein] <=> Adenosine 3',5'-bisphosphate + Acyl-carrier protein (R01625, EC 2.7.8.7). Catalysed by holo-[acyl-carrier protein] synthase: acpS (V2W31_01320).

Other genes on the map:
  acpP (V2W31_09760): (GenBank) acyl carrier protein [K02078]
